Cell wall organisation > cutin and suberin > cuticular lipid formation > fatty acyl omega-hydroxylase (CYP86A)
Brassica rapa, MapMan bin assignment (PLAZA 5.0)

Identifier: 21.9.1.1
Parent bin: Cell wall organisation > cutin and suberin > cuticular lipid formation

Genes assigned to this bin (6):
BraA05t19556Z, BraA09t42254Z, BraA09t35707Z, BraA10t42320Z, BraA02t05824Z, BraA03t10512Z
